3-deoxy-D-manno-octulosonate biosynthesis in Marinobacter segnicrescens

Class: Carbohydrate biosynthesis. Proteins placed by automatic annotation (unreviewed entries).

Sub-pathway: 3-deoxy-D-manno-octulosonate from D-ribulose 5-phosphate
Step 2 of 3: 3-deoxy-8-phosphooctulonate synthase (EC 2.5.1.55). Genes: kdsA (SAMN04487962_101288, A0A1H9YQG6)
  D-arabinose 5-phosphate + phosphoenolpyruvate + H2O = 3-deoxy-alpha-D-manno-2-octulosonate-8-phosphate + phosphate [RHEA:14053]
